Arginine and proline metabolism - Streptococcus merionis
KEGG pathway smen00330
Organism: Streptococcus merionis (Prokaryotes > Bacteria > Bacilli > Streptococcus)
Derived from the reference map by orthology, which does not show that the pathway is active here.
Class: Metabolism > Amino acid metabolism

[Reactions]
- 4-Guanidinobutanamide => 4-Guanidinobutanoate. 4-Guanidinobutanamide + H2O <=> 4-Guanidinobutanoate + Ammonia (R03180, EC 3.5.1.4). Catalysed by amidase: nylA (SAMEA4412692_1190).
- Putrescine => N-Acetylputrescine. Acetyl-CoA + Putrescine <=> CoA + N-Acetylputrescine (R01154, EC 2.3.1.57). Catalysed by diamine N-acetyltransferase: bltD (SAMEA4412692_1484).
